Organism: Methyloceanibacter stevinii. Proteins placed by automatic annotation (unreviewed entries).

Sub-pathway: CTP from UDP
Step 2 of 2: CTP synthase (glutamine hydrolyzing) (EC 6.3.4.2). Genes: pyrG (AUC70_06765, A0A1E3VLG1)
  UTP + L-glutamine + ATP + H2O = CTP + L-glutamate + ADP + phosphate + 2 H(+) [RHEA:26426]
  L-glutamine + H2O = L-glutamate + NH4(+) [RHEA:15889]
  UTP + NH4(+) + ATP = CTP + ADP + phosphate + 2 H(+) [RHEA:16597]

Pathway: CTP biosynthesis via de novo pathway (pyrimidine metabolism) in Methyloceanibacter stevinii.
